MapMan bin: Protein biosynthesis > ribosome biogenesis > large ribosomal subunit (LSU) > LSU processome > 60S ribosomal subunit cytoplasmic maturation > ribosome assembly GTPase (LSG1)
Species: Solanum tuberosum
Database: MapMan bin assignment (PLAZA 5.0)
Identifier: 17.1.2.2.3.1
Parent bin: Protein biosynthesis > ribosome biogenesis > large ribosomal subunit (LSU) > LSU processome > 60S ribosomal subunit cytoplasmic maturation

Genes assigned to this bin (1):
- LOC102580337 (GTPase LSG1-2)
